Protein modification > lipidation > glycophosphatidylinositol (GPI) anchor addition > GPI pre-assembly > GPI N-acetylglucosamine transferase complex
Panicum hallii, MapMan bin assignment (PLAZA 5.0)

Identifier: 18.3.4.1.1
Parent bin: Protein modification > lipidation > glycophosphatidylinositol (GPI) anchor addition > GPI pre-assembly
Child terms with annotated genes: Protein modification > lipidation > glycophosphatidylinositol (GPI) anchor addition > GPI pre-assembly > GPI N-acetylglucosamine transferase complex > component PIG-A (2); Protein modification > lipidation > glycophosphatidylinositol (GPI) anchor addition > GPI pre-assembly > GPI N-acetylglucosamine transferase complex > component PIG-C (1); Protein modification > lipidation > glycophosphatidylinositol (GPI) anchor addition > GPI pre-assembly > GPI N-acetylglucosamine transferase complex > component PIG-H (2); Protein modification > lipidation > glycophosphatidylinositol (GPI) anchor addition > GPI pre-assembly > GPI N-acetylglucosamine transferase complex > component PIG-P (2); Protein modification > lipidation > glycophosphatidylinositol (GPI) anchor addition > GPI pre-assembly > GPI N-acetylglucosamine transferase complex > component PIG-Q (1); Protein modification > lipidation > glycophosphatidylinositol (GPI) anchor addition > GPI pre-assembly > GPI N-acetylglucosamine transferase complex > component PIG-Y (2)

Protein modification > lipidation > glycophosphatidylinositol (GPI) anchor addition > GPI pre-assembly > GPI N-acetylglucosamine transferase complex > component PIG-A (2):
Pahal.2G095800 Pahal.2G265401

Protein modification > lipidation > glycophosphatidylinositol (GPI) anchor addition > GPI pre-assembly > GPI N-acetylglucosamine transferase complex > component PIG-C (1):
Pahal.1G312000

Protein modification > lipidation > glycophosphatidylinositol (GPI) anchor addition > GPI pre-assembly > GPI N-acetylglucosamine transferase complex > component PIG-H (2):
Pahal.3G133100 Pahal.5G485800

Protein modification > lipidation > glycophosphatidylinositol (GPI) anchor addition > GPI pre-assembly > GPI N-acetylglucosamine transferase complex > component PIG-P (2):
- Pahal.9G610400
- Pahal.7G339000

Protein modification > lipidation > glycophosphatidylinositol (GPI) anchor addition > GPI pre-assembly > GPI N-acetylglucosamine transferase complex > component PIG-Q (1):
- Pahal.6G301000

Protein modification > lipidation > glycophosphatidylinositol (GPI) anchor addition > GPI pre-assembly > GPI N-acetylglucosamine transferase complex > component PIG-Y (2):
Pahal.9G580500, Pahal.5G024900
